Methylamine degradation in Saccharopolyspora erythraea NRRL 2338

Class: One-carbon metabolism. Proteins placed by automatic annotation (unreviewed entries).

Other members. Genes: mauE (SACE_4616, A4FIL0)
